IMP biosynthesis via de novo pathway in Triplophysa tibetana

Class: Purine metabolism. Proteins placed by automatic annotation (unreviewed entries).

Sub-pathway: 5-amino-1-(5-phospho-D-ribosyl)imidazole from N(2)-formyl-N(1)-(5-phospho-D-ribosyl)glycinamide
Step 2 of 2: phosphoribosylformylglycinamidine cyclo-ligase (EC 6.3.3.1); phosphoribosylamine--glycine ligase (EC 6.3.4.13); phosphoribosylglycinamide formyltransferase 1 (EC 2.1.2.2). Genes: E1301_Tti015114 (A0A5A9PNP8)
  2-formamido-N(1)-(5-O-phospho-beta-D-ribosyl)acetamidine + ATP = 5-amino-1-(5-phospho-beta-D-ribosyl)imidazole + ADP + phosphate + H(+) [RHEA:23032]
  5-phospho-beta-D-ribosylamine + glycine + ATP = N(1)-(5-phospho-beta-D-ribosyl)glycinamide + ADP + phosphate + H(+) [RHEA:17453]
  N(1)-(5-phospho-beta-D-ribosyl)glycinamide + (6R)-10-formyltetrahydrofolate = N(2)-formyl-N(1)-(5-phospho-beta-D-ribosyl)glycinamide + (6S)-5,6,7,8-tetrahydrofolate + H(+) [RHEA:15053]

Sub-pathway: 5-amino-1-(5-phospho-D-ribosyl)imidazole-4-carboxamide from 5-amino-1-(5-phospho-D-ribosyl)imidazole-4-carboxylate
Step 2 of 2: adenylosuccinate lyase (EC 4.3.2.2). Genes: E1301_Tti004738 (A0A5A9N9U8)
  (2S)-2-[5-amino-1-(5-phospho-beta-D-ribosyl)imidazole-4-carboxamido]succinate = 5-amino-1-(5-phospho-beta-D-ribosyl)imidazole-4-carboxamide + fumarate [RHEA:23920]
  N(6)-(1,2-dicarboxyethyl)-AMP = fumarate + AMP [RHEA:16853]

Sub-pathway: IMP from 5-formamido-1-(5-phospho-D-ribosyl)imidazole-4-carboxamide
Step 1 of 1: IMP cyclohydrolase (EC 3.5.4.10); phosphoribosylaminoimidazolecarboxamide formyltransferase (EC 2.1.2.3). Genes: E1301_Tti021285 (A0A5A9PK25)
  IMP + H2O = 5-formamido-1-(5-phospho-D-ribosyl)imidazole-4-carboxamide [RHEA:18445]
  (6R)-10-formyltetrahydrofolate + 5-amino-1-(5-phospho-beta-D-ribosyl)imidazole-4-carboxamide = 5-formamido-1-(5-phospho-D-ribosyl)imidazole-4-carboxamide + (6S)-5,6,7,8-tetrahydrofolate [RHEA:22192]
  10-formyldihydrofolate + 5-amino-1-(5-phospho-beta-D-ribosyl)imidazole-4-carboxamide = 5-formamido-1-(5-phospho-D-ribosyl)imidazole-4-carboxamide + 7,8-dihydrofolate [RHEA:59144]

Not placed at a step:
Other members. Genes: E1301_Tti008086 (A0A5A9NG74), E1301_Tti008080 (A0A5A9NHV8)
